Cell wall organisation > lignin > monolignol conjugation and polymerization > lignin peroxidase
Cenchrus purpureus, MapMan bin assignment (PLAZA 5.0)

Identifier: 21.6.2.3
Parent bin: Cell wall organisation > lignin > monolignol conjugation and polymerization

Genes assigned to this bin (10):
GWHGAORA041869, GWHGAORA043607, GWHGAORA043541, GWHGAORA033103, GWHGAORA041871, GWHGAORA033102, GWHGAORA041868, GWHGAORA032764, GWHGAORA033101, GWHGAORA033100
